# ABC transporters - Avibacterium paragallinarum
KEGG pathway apag02010
Organism: Avibacterium paragallinarum (Prokaryotes > Bacteria > other Gammaproteobacteria > Avibacterium)
Projected from a reference pathway through KEGG orthologs, so not all of it need apply to this organism.
Class: Environmental Information Processing > Membrane transport

Interactions and regulation (reference wiring, genes placed by orthology):
* Capsular polysaccharide is linked to the complex of EIA51_08840 [kpsM] + EIA51_08845 [kpsT] + EIA51_08835 [kpsE] (relation type not given).
* Lipopolysaccharide is linked to the complex of EIA51_09920 [wzt] + EIA51_09915 [wzm] (relation type not given).
* 4-Amino-5-hydroxymethyl-2-methylpyrimidine/N-Formyl-4-amino-5-aminomethyl-2-methylpyrimidine is linked to the complex of EIA51_06900 [thiZ] + EIA51_06905 [thiX] + EIA51_06910 [thiY] (relation type not given).
* L-Arginine is linked to the complex of artP + artQ + artM + EIA51_09870 [artI] (relation type not given).
* Spermidine/Putrescine is linked to the complex of potA + potB + potC + EIA51_07225 [potD] (relation type not given).
* Thiamine is linked to the complex of thiQ + thiP + thiB (relation type not given).
* Fe3+ is linked to the complex of EIA51_03225 [afuC] + EIA51_03230 [afuB] (relation type not given).
* Molybdate is linked to the complex of modC + EIA51_07135 [modB] + EIA51_07140 [modA] (relation type not given).
* L-Cystine is linked to the complex of EIA51_01140 [tcyC] + EIA51_01145 [tcyB] + EIA51_01150 [tcyA] (relation type not given).
* Lipoprotein is linked to the complex of lolD + lolE/EIA51_05350 [lolC_E_F] (relation type not given).
* Lipopolysaccharide is linked to the complex of EIA51_03885 [lptB] + lptG + lptF (relation type not given).
* Heme is linked to the complex of ccmA + ccmB + EIA51_09335 [ccmC] (relation type not given).
* Maltose/Maltodextrin is linked to ugpC (relation type not given).
* Galactose oligosaccharide/Cyclomaltodextrin/Maltodextrin is linked to ugpC (relation type not given).
* L-Valine/L-Leucine/L-Isoleucine is linked to EIA51_06620 [livK] (relation type not given).
* Melibiose/Raffinose/Isomaltotriose is linked to ugpC (relation type not given).
* Mannitol/D-Sorbitol is linked to ugpC (relation type not given).
* D-Methionine is linked to the complex of metN + EIA51_00250 [metI] + EIA51_00255 [metQ] (relation type not given).
* Sucrose/Maltose/alpha,alpha-Trehalose is linked to ugpC (relation type not given).
* Cellobiose is linked to ugpC (relation type not given).
* alpha-1,5-L-Arabinobiose/alpha-1,5-L-Arabinotriose/alpha-1,5-L-Arabinotetraose is linked to ugpC (relation type not given).
* Chitobiose is linked to ugpC (relation type not given).
* Phospholipid is linked to the complex of mlaF + mlaC + mlaD + EIA51_03925 [mlaB] (relation type not given).
* Fe(III)hydroxamate is linked to the complex of EIA51_04300 [fhuD] + fhuB + EIA51_04305 [fhuC] (relation type not given).
* D-Glucose/D-Mannose is linked to ugpC (relation type not given).
* Zinc cation is linked to the complex of znuC + znuB + znuA (relation type not given).
* Fe2+/Manganese is linked to the complex of EIA51_05395 [sitB] + EIA51_05385 [sitD] + EIA51_05390 [sitC] + EIA51_05400 [sitA] (relation type not given).
* Methyl beta-D-galactoside is linked to the complex of mglA + mglC + mglB (relation type not given).
* D-Xylose is linked to the complex of xylG + EIA51_00115 [xylH] + EIA51_00105 [xylF] (relation type not given).
* Xylitol is linked to the complex of EIA51_01420 [xltA] + EIA51_01425 [xltB] + EIA51_01430 [xltC] (relation type not given).
* myo-Inositol is linked to the complex of EIA51_02870 [inositol transport system ATP-binding protein] + EIA51_02875 [inositol transport system permease protein] + EIA51_02860 [inositol transport system substrate-binding protein]/EIA51_02865 [inositol transport system substrate-binding protein] (relation type not given).

Genes:
* EIA51_06910: thiamine biosynthesis protein [K15598]
* EIA51_06905: ABC transporter permease [K15599]
* EIA51_06900: ABC transporter ATP-binding protein [K15600]
* EIA51_07140: molybdate ABC transporter substrate-binding protein [K02020]
* EIA51_07135: molybdate ABC transporter permease subunit [K02018]
* modC (EIA51_07130): molybdenum ABC transporter ATP-binding protein [K02017; EC 7.3.2.5]
* EIA51_03230: iron ABC transporter permease [K02011]
* EIA51_03225: ferric ABC transporter ATP-binding protein [K02010; EC 7.2.2.7]
* thiB (EIA51_07190): thiamine ABC transporter substrate binding subunit [K02064]
* thiP (EIA51_07185): thiamine/thiamine pyrophosphate ABC transporter permease ThiP [K02063]
* thiQ (EIA51_07180): thiamine ABC transporter ATP-binding protein [K02062; EC 7.6.2.15]
* EIA51_07225: extracellular solute-binding protein [K11069]
* potC (EIA51_07220): spermidine/putrescine ABC transporter permease PotC [K11070]
* potB (EIA51_07215): spermidine/putrescine ABC transporter permease PotB [K11071]
* potA (EIA51_07210): spermidine/putrescine ABC transporter ATP-binding protein PotA [K11072; EC 7.6.2.11]
* ugpC (EIA51_07270): sn-glycerol-3-phosphate ABC transporter ATP-binding protein UgpC [K10112; EC 7.5.2.-]
* mlaC (EIA51_03920): phospholipid-binding protein MlaC [K07323]
* mlaD (EIA51_03915): outer membrane lipid asymmetry maintenance protein MlaD [K02067]
* EIA51_03925: STAS domain-containing protein [K07122]
* mlaF (EIA51_03905): phospholipid ABC transporter ATP-binding protein MlaF [K02065]
* mglB (EIA51_09380): galactose/glucose ABC transporter substrate-binding protein MglB [K10540]
* mglC (EIA51_09370): galactose/methyl galactoside ABC transporter permease MglC [K10541]
* mglA (EIA51_09375): galactose/methyl galactoside ABC transporter ATP-binding protein MglA [K10542; EC 7.5.2.11]
* EIA51_00105: D-xylose ABC transporter substrate-binding protein [K10543]
* EIA51_00115: sugar ABC transporter permease [K10544]
* xylG (EIA51_00110): D-xylose ABC transporter ATP-binding protein [K10545; EC 7.5.2.10]
* EIA51_01430: sugar ABC transporter substrate-binding protein [K17205]
* EIA51_01425: ABC transporter permease [K17206]
* EIA51_01420: sugar ABC transporter ATP-binding protein [K17207]
* EIA51_02860: sugar ABC transporter substrate-binding protein [K17213]
* EIA51_02865: sugar ABC transporter substrate-binding protein [K17213]
* EIA51_02875: ABC transporter permease [K17214]
* EIA51_02870: sugar ABC transporter ATP-binding protein [K17215]
* EIA51_09870: arginine ABC transporter substrate-binding protein [K09997]
* artM (EIA51_09880): arginine ABC transporter permease ArtM [K09998]
* artQ (EIA51_09875): arginine ABC transporter permease ArtQ [K09999]
* artP (EIA51_09865): arginine ABC transporter ATP-binding protein ArtP [K10000; EC 7.4.2.1]
* EIA51_01150: amino acid ABC transporter substrate-binding protein [K02424]
* EIA51_01145: amino acid ABC transporter permease [K10009]
* EIA51_01140: amino acid ABC transporter ATP-binding protein [K10010; EC 7.4.2.1]
* EIA51_06620: ABC transporter substrate-binding protein [K01999]
* EIA51_00255: MetQ/NlpA family lipoprotein [K02073]
* EIA51_00250: ABC transporter permease [K02072]
* metN (EIA51_00245): D-methionine ABC transporter, ATP-binding protein [K02071]
* EIA51_08270: ABC transporter substrate-binding protein [K19226]
* EIA51_08275: ABC transporter permease subunit [K19227]
* EIA51_08280: ABC transporter permease subunit [K19228]
* EIA51_08285: ATP-binding cassette domain-containing protein [K19229]
* EIA51_08290: ABC transporter ATP-binding protein [K19230]
* EIA51_04300: iron-siderophore ABC transporter substrate-binding protein [K23227]
* fhuB (EIA51_04295): Fe(3+)-hydroxamate ABC transporter permease FhuB [K23228]
* EIA51_04305: ATP-binding cassette domain-containing protein [K10829; EC 7.2.2.16]
* znuA (EIA51_03975): zinc ABC transporter substrate-binding protein ZnuA [K09815]
* znuB (EIA51_08190): zinc ABC transporter permease subunit ZnuB [K09816]
* znuC (EIA51_08195): zinc ABC transporter ATP-binding protein ZnuC [K09817; EC 7.2.2.20]
* EIA51_05400: metal ABC transporter substrate-binding protein [K11604]
* EIA51_05390: metal ABC transporter permease [K11605]
* EIA51_05385: metal ABC transporter permease [K11606]
* EIA51_05395: ATP-binding cassette domain-containing protein [K11607]
* EIA51_08835: capsule biosynthesis protein [K10107]
* EIA51_08840: ABC transporter permease [K09688]
* EIA51_08845: ABC transporter ATP-binding protein [K09689; EC 7.6.2.12]
* EIA51_09915: ABC transporter permease [K09690]
* EIA51_09920: ABC transporter ATP-binding protein [K09691; EC 7.5.2.14]
* EIA51_05350: lipoprotein-releasing ABC transporter permease subunit [K09808]
* lolE (EIA51_05360): lipoprotein-releasing ABC transporter permease subunit LolE [K09808]
* lolD (EIA51_05355): lipoprotein-releasing ABC transporter ATP-binding protein LolD [K09810; EC 7.6.2.-]
* ccmD (EIA51_09340): heme exporter protein CcmD [K02196]
* EIA51_09335: heme ABC transporter permease [K02195]
* ccmB (EIA51_09330): heme exporter protein CcmB [K02194]
* ccmA (EIA51_09325): cytochrome c biogenesis heme-transporting ATPase CcmA [K02193; EC 7.6.2.5]
* lptF (EIA51_05715): LPS export ABC transporter permease LptF [K07091]
* lptG (EIA51_05720): lipopolysaccharide ABC transporter permease LptG [K11720]
* EIA51_03885: lipopolysaccharide ABC transporter ATP-binding protein [K06861; EC 7.5.2.5]
* ftsX (EIA51_11275): cell division protein FtsX [K09811]
* EIA51_11270: cell division ATP-binding protein FtsE [K09812]
* msbA (EIA51_06930): lipid A ABC transporter ATP-binding protein/permease MsbA [K11085; EC 7.5.2.6]
* EIA51_08005: type I secretion system permease/ATPase [K11004]
* EIA51_00390: peptidase domain-containing ABC transporter [K13409]
* cydC (EIA51_06545): cysteine/glutathione ABC transporter ATP-binding protein/permease CydC [K16012]
* cydD (EIA51_06540): cysteine/glutathione ABC transporter permease/ATP-binding protein CydD [K16013]
* macB (EIA51_06065): MacB family efflux pump subunit [K05685; EC 7.6.2.-]
* EIA51_08510: ABC transporter ATP-binding protein/permease [K02471]
